EMBL GEMs actinobacterium LLX17: Valine, leucine, and isoleucine metabolism
Organism: actinobacterium LLX17
17 reactions and 16 genes.
The model file names no subsystems; reactions are grouped by the subsystem or pathway that their identifiers have in BiGG, VMH, KEGG or MetaCyc, so a group may be only a fragment of its pathway.

reaction | equation | compartment | EC | gene rule | PMID
ACLS: Acetolactate synthase | H+ + 2 Pyruvate -> (S)-2-Acetolactate + CO2 | cytosol | 2.2.1.6 | (WP_023646454.1 and WP_023646619.1) or (WP_023646454.1 and WP_051339098.1) | -
KARA1: Ketol-acid reductoisomerase (2,3-dihydroxy-3-methylbutanoate) | (R)-2,3-Dihydroxy-3-methylbutanoate + NADP+ <-> (S)-2-Acetolactate + H+ + NADPH | cytosol | 1.1.1.86 | WP_023646453.1 | -
DHAD1: Dihydroxy-acid dehydratase (2,3-dihydroxy-3-methylbutanoate) | (R)-2,3-Dihydroxy-3-methylbutanoate -> 3-Methyl-2-oxobutanoate + H2O | cytosol | 4.2.1.9 | WP_023646461.1 or WP_051339131.1 | -
IPPS: 2-isopropylmalate synthase | 3-Methyl-2-oxobutanoate + Acetyl-CoA + H2O -> 3-Carboxy-3-hydroxy-4-methylpentanoate + CoA + H+ | cytosol | 2.3.3.13 | WP_023645556.1 or WP_023646441.1 | -
IPPMIb: 2-isopropylmalate hydratase | 2-Isopropylmaleate + H2O <-> 3-Carboxy-3-hydroxy-4-methylpentanoate | cytosol | 4.2.1.33 | WP_023645595.1 and WP_023645596.1 | -
VALDHr: Valine dehydrogenase | H2O + NAD+ + L-Valine <-> 3-Methyl-2-oxobutanoate + H+ + NADH + Ammonium | cytosol | 1.4.1.23, 1.4.1.9 | WP_023644981.1 | -
VALTA: Valine transaminase | 2-Oxoglutarate + L-Valine <-> 3-Methyl-2-oxobutanoate + L-Glutamate | cytosol | 2.6.1.6 | WP_023645885.1 or WP_051339097.1 | -
ILETA: Isoleucine transaminase | 2-Oxoglutarate + L-Isoleucine <-> (S)-3-Methyl-2-oxopentanoate + L-Glutamate | cytosol | 2.6.1.42 | WP_023645885.1 or WP_051339097.1 | -
LEUTA: Leucine transaminase | 2-Oxoglutarate + L-Leucine <-> 4-Methyl-2-oxopentanoate + L-Glutamate | cytosol | 2.6.1.67 | WP_023645885.1 or WP_051339097.1 | -
LLEUDr: L leucine dehydrogenase | H2O + L-Leucine + NAD+ <-> 4-Methyl-2-oxopentanoate + H+ + NADH + Ammonium | cytosol | 1.4.1.9 | WP_023644981.1 | -
IPMD: 3-isopropylmalate dehydrogenase | 3-Carboxy-2-hydroxy-4-methylpentanoate + NAD+ -> 3-Carboxy-4-methyl-2-oxopentanoate + H+ + NADH | cytosol | 1.1.1.85 | WP_023646445.1 | -
OMCDC: 2-Oxo-4-methyl-3-carboxypentanoate decarboxylation | 3-Carboxy-4-methyl-2-oxopentanoate + H+ -> 4-Methyl-2-oxopentanoate + CO2 | cytosol | 1.1.1.85 | none (spontaneous) | -
IPPMIa: 3-isopropylmalate dehydratase | 3-Carboxy-2-hydroxy-4-methylpentanoate <-> 2-Isopropylmaleate + H2O | cytosol | 4.2.1.33 | WP_023645595.1 and WP_023645596.1 | -
THRD_L: L-threonine deaminase | L-Threonine -> 2-Oxobutanoate + Ammonium | cytosol | 4.3.1.19 | WP_023645316.1 or WP_023646091.1 | -
ACHBS: 2-aceto-2-hydroxybutanoate synthase | 2-Oxobutanoate + H+ + Pyruvate -> (S)-2-Aceto-2-hydroxybutanoate + CO2 | cytosol | 2.2.1.6 | - | -
KARA2: Ketol-acid reductoisomerase (2-Acetolactate) | (S)-2-Aceto-2-hydroxybutanoate + H+ + NADPH <-> (R)-2,3-Dihydroxy-3-methylpentanoate + NADP+ | cytosol | 1.1.1.86 | WP_023646453.1 | -
DHAD2: Dihydroxy-acid dehydratase (2,3-dihydroxy-3-methylpentanoate) | (R)-2,3-Dihydroxy-3-methylpentanoate -> (S)-3-Methyl-2-oxopentanoate + H2O | cytosol | 4.2.1.9 | WP_051339131.1 | -

Genes: WP_023646454.1, WP_023646619.1, WP_051339098.1, WP_023646461.1, WP_051339131.1, WP_023645885.1, WP_051339097.1, WP_023646445.1, WP_023645595.1, WP_023645596.1, WP_023645556.1, WP_023646441.1, WP_023646453.1, WP_023644981.1, WP_023645316.1, WP_023646091.1